Glycine and Serine Metabolism in Scytonema tolypothrichoides VB 61278
Subsystem of EMBL GEMs Scytonema tolypothrichoides VB 61278, a genome-scale metabolic model of Scytonema tolypothrichoides VB 61278. It holds 9 reactions and 9 genes.
The model file names no subsystems; reactions are grouped by the subsystem or pathway that their identifiers have in BiGG, VMH, KEGG or MetaCyc, so a group may be only a fragment of its pathway.

- Nicotinamide adenine dinucleotide phosphate + D-Serine <-> 2-Aminomalonate semialdehyde + H+ + Nicotinamide adenine dinucleotide phosphate - reduced in the cytosol. D-serine dehydrogenase, encoded by WP_048870401.1.
- Nicotinamide adenine dinucleotide phosphate + L-Serine <-> 2-Aminomalonate semialdehyde + H+ + Nicotinamide adenine dinucleotide phosphate - reduced in the cytosol. L-serine dehydrogenase (EC 1.1.1.276), encoded by WP_048870401.1 or WP_048871170.1.
- 3-Phospho-D-glycerate + Nicotinamide adenine dinucleotide -> 3-Phosphohydroxypyruvate + H+ + Nicotinamide adenine dinucleotide - reduced in the cytosol. Phosphoglycerate dehydrogenase (EC 1.1.1.95), encoded by WP_048867543.1.
- 3-Phosphohydroxypyruvate + L-Glutamate -> 2-Oxoglutarate + O-Phospho-L-serine in the cytosol. Phosphoserine transaminase (EC 2.6.1.52), encoded by WP_048867569.1.
- H2O + O-Phospho-L-serine -> Phosphate + L-Serine in the cytosol. Phosphoserine phosphatase (L-serine) (EC 3.1.3.3), encoded by WP_048871790.1.
- L-Serine + 5,6,7,8-Tetrahydrofolate <-> Glycine + H2O + 5,10-Methylenetetrahydrofolate in the cytosol. Glycine hydroxymethyltransferase, reversible (EC 2.1.2.1), encoded by WP_048869144.1.
- Acetyl-CoA + Glycine <-> L-2-Amino-3-oxobutanoate + Coenzyme A in the cytosol. Glycine C-acetyltransferase (EC 2.3.1.37), encoded by WP_048867314.1.
- L-Serine -> Ammonium + Pyruvate in the cytosol. L-serine deaminase (EC 4.3.1.19), encoded by WP_048868519.1.
- Nicotinamide adenine dinucleotide + L-Threonine -> L-2-Amino-3-oxobutanoate + H+ + Nicotinamide adenine dinucleotide - reduced in the cytosol. L-threonine dehydrogenase (EC 1.1.1.103), encoded by WP_048871527.1.

Genes: WP_048870401.1, WP_048869144.1, WP_048867314.1, WP_048871170.1, WP_048867543.1, WP_048867569.1, WP_048871790.1, WP_048868519.1, WP_048871527.1